Organism: Alcanivorax hongdengensis A-11-3. Proteins placed by automatic annotation (unreviewed entries).

Other members. Genes: A11A3_08285 (L0WBQ1), A11A3_08295 (L0WBU2), A11A3_08300 (L0WE43), A11A3_08290 (L0WF40)

Pathway: alginate biosynthesis (glycan biosynthesis) in Alcanivorax hongdengensis A-11-3.
